Organism: Lutzomyia longipalpis. Proteins placed by automatic annotation (unreviewed entries).

Sub-pathway: D-glyceraldehyde 3-phosphate and beta-D-fructose 6-phosphate from D-ribose 5-phosphate and D-xylulose 5-phosphate (non-oxidative stage)
Step 2 of 3: transaldolase (EC 2.2.1.2). Genes: LLOJ008719 (A0A1B0CUT4)
  D-sedoheptulose 7-phosphate + D-glyceraldehyde 3-phosphate = D-erythrose 4-phosphate + beta-D-fructose 6-phosphate [RHEA:17053]

Sub-pathway: D-ribulose 5-phosphate from D-glucose 6-phosphate (oxidative stage)
Step 1 of 3: glucose-6-phosphate dehydrogenase (NADP(+)) (EC 1.1.1.49); glucose-6-phosphate dehydrogenase [NAD(P)(+)] (EC 1.1.1.363). Genes: LLOJ005629 (A0A1B0EYD0)
  D-glucose 6-phosphate + NADP(+) = 6-phospho-D-glucono-1,5-lactone + NADPH + H(+) [RHEA:15841]
Step 2 of 3: 6-phosphogluconolactonase (EC 3.1.1.31). Genes: LLOJ009742 (A0A1B0GKZ1)
  6-phospho-D-glucono-1,5-lactone + H2O = 6-phospho-D-gluconate + H(+) [RHEA:12556]
Step 3 of 3: phosphogluconate dehydrogenase (NADP(+)-dependent, decarboxylating) (EC 1.1.1.44). Genes: LLOJ005766 (A0A1B0CM78)
  6-phospho-D-gluconate + NADP(+) = D-ribulose 5-phosphate + CO2 + NADPH [RHEA:10116]

Pathway: pentose phosphate pathway (carbohydrate degradation) in Lutzomyia longipalpis.
